UDP-N-acetyl-alpha-D-glucosamine biosynthesis in Nocardioides turkmenicus

Class: Nucleotide-sugar biosynthesis. Proteins placed by automatic annotation (unreviewed entries).

Sub-pathway: UDP-N-acetyl-alpha-D-glucosamine from N-acetyl-alpha-D-glucosamine 1-phosphate
Step 1 of 1: UDP-N-acetylglucosamine diphosphorylase (EC 2.7.7.23); glucosamine-1-phosphate N-acetyltransferase (EC 2.3.1.157). Genes: glmU (G5C66_18665, A0A6M1R7T4)
  N-acetyl-alpha-D-glucosamine 1-phosphate + UTP + H(+) = UDP-N-acetyl-alpha-D-glucosamine + diphosphate [RHEA:13509]
  alpha-D-glucosamine 1-phosphate + acetyl-CoA = N-acetyl-alpha-D-glucosamine 1-phosphate + CoA + H(+) [RHEA:13725]
